Acetoin degradation in Georgenia yuyongxinii

Class: Ketone degradation. Proteins placed by automatic annotation (unreviewed entries).

Other members. Genes: FJ693_12280 (A0A552WP10)
